Organism: Umezawaea tangerina. Proteins placed by automatic annotation (unreviewed entries).

Sub-pathway: chorismate from D-erythrose 4-phosphate and phosphoenolpyruvate
Step 1 of 7: 3-deoxy-7-phosphoheptulonate synthase (EC 2.5.1.54). Genes: CLV43_11834 (A0A2T0SKR7)
  D-erythrose 4-phosphate + phosphoenolpyruvate + H2O = 7-phospho-2-dehydro-3-deoxy-D-arabino-heptonate + phosphate [RHEA:14717]
Step 2 of 7: 3-dehydroquinate synthase (EC 4.2.3.4). Genes: aroB (CLV43_12729, A0A2T0S5W8)
  7-phospho-2-dehydro-3-deoxy-D-arabino-heptonate = 3-dehydroquinate + phosphate [RHEA:21968]
Step 3 of 7: 3-dehydroquinate dehydratase (EC 4.2.1.10). Genes: aroQ (CLV43_12730, A0A2T0S5I2)
  3-dehydroquinate = 3-dehydroshikimate + H2O [RHEA:21096]
Step 4 of 7: shikimate dehydrogenase (NADP(+)) (EC 1.1.1.25). Genes: aroE (CLV43_102521, A0A2T0TGY3)
  shikimate + NADP(+) = 3-dehydroshikimate + NADPH + H(+) [RHEA:17737]
Step 5 of 7: shikimate kinase (EC 2.7.1.71). Genes: aroK (CLV43_12727, A0A2T0S5G1)
  shikimate + ATP = 3-phosphoshikimate + ADP + H(+) [RHEA:13121]
Step 6 of 7: 3-phosphoshikimate 1-carboxyvinyltransferase (EC 2.5.1.19). Genes: CLV43_111164 (A0A2T0STQ6), aroA (CLV43_103637, A0A2T0TE40)
  3-phosphoshikimate + phosphoenolpyruvate = 5-O-(1-carboxyvinyl)-3-phosphoshikimate + phosphate [RHEA:21256]
Step 7 of 7: chorismate synthase (EC 4.2.3.5). Genes: aroC (CLV43_12726, A0A2T0S5I5)
  5-O-(1-carboxyvinyl)-3-phosphoshikimate = chorismate + phosphate [RHEA:21020]

Pathway: chorismate biosynthesis (metabolic intermediate biosynthesis) in Umezawaea tangerina.
